Cagra.0926s0071 targets
Capsella grandiflora, PlantRegMap

Method: promoter motif matches that lie in conserved elements or pass the FunTFBS conservation filter

Targets with a functional binding site (FunTFBS) (5):
Cagra.0001s0011, Cagra.0418s0006, Cagra.1287s0001, Cagra.1562s0015, Cagra.2552s0014

Targets with a motif in a conserved element (51):
Cagra.0007s0044, Cagra.0084s0068, Cagra.0134s0009, Cagra.0352s0037, Cagra.0434s0044, Cagra.0483s0023, Cagra.0562s0008, Cagra.0605s0068, Cagra.0605s0069, Cagra.0683s0014, Cagra.0712s0024, Cagra.0799s0026, Cagra.0802s0004, Cagra.0897s0081, Cagra.0917s0052, Cagra.1060s0003, Cagra.1111s0026, Cagra.1189s0006, Cagra.1189s0007, Cagra.1216s0006, Cagra.1226s0042, Cagra.1336s0019, Cagra.13406s0004, Cagra.1508s0058, Cagra.1626s0008,
Cagra.1681s0028, Cagra.1714s0004, Cagra.1777s0009, Cagra.1777s0010, Cagra.18121s0016, Cagra.2064s0006, Cagra.2151s0002, Cagra.2236s0023, Cagra.2238s0052, Cagra.2240s0038, Cagra.2636s0006, Cagra.3198s0002, Cagra.3356s0030, Cagra.3356s0031, Cagra.3501s0103, Cagra.3648s0001, Cagra.3807s0016, Cagra.4348s0005, Cagra.4395s0160, Cagra.4395s0161, Cagra.4396s0015, Cagra.5070s0004, Cagra.5120s0014, Cagra.5133s0003, Cagra.8005s0017,
Cagra.8346s0005
